# LOC106319789 targets

Organism: Brassica oleracea
Source: PlantRegMap

Genes with the motif in their promoter (542):
LOC106292263, LOC106292359, LOC106292504, LOC106292577, LOC106292596, LOC106292767, LOC106292787, LOC106293077, LOC106293245, LOC106293247, LOC106293353, LOC106293692, LOC106293773, LOC106293777, LOC106293847, LOC106293902, LOC106293992, LOC106294093, LOC106294112, LOC106294246, LOC106294252, LOC106294321, LOC106294356, LOC106294534, LOC106294535,
LOC106294553, LOC106294726, LOC106294768, LOC106294778, LOC106294852, LOC106294878, LOC106294896, LOC106295445, LOC106295588, LOC106295606, LOC106295687, LOC106295721, LOC106295737, LOC106295950, LOC106295971, LOC106296015, LOC106296098, LOC106296113, LOC106296245, LOC106296274, LOC106296279, LOC106296380, LOC106296422, LOC106296424, LOC106296451,
LOC106296573, LOC106296618, LOC106296630, LOC106296714, LOC106296726, LOC106296883, LOC106296902, LOC106297012, LOC106297053, LOC106297234, LOC106297383, LOC106297431, LOC106297529, LOC106297557, LOC106297685, LOC106298067, LOC106298138, LOC106298217, LOC106298331, LOC106298348, LOC106298366, LOC106298383, LOC106298405, LOC106298448, LOC106298569,
LOC106298659, LOC106298691, LOC106298716, LOC106298762, LOC106298857, LOC106298972, LOC106299052, LOC106299239, LOC106299329, LOC106299500, LOC106299527, LOC106299554, LOC106299681, LOC106299721, LOC106299767, LOC106299789, LOC106299923, LOC106299958, LOC106299999, LOC106300124, LOC106300141, LOC106300342, LOC106300411, LOC106300505, LOC106300671,
LOC106300680, LOC106300691, LOC106300752, LOC106300776, LOC106300830, LOC106300843, LOC106300856, LOC106300931, LOC106300972, LOC106301070, LOC106301426, LOC106301578, LOC106301740, LOC106301775, LOC106301917, LOC106301998, LOC106302334, LOC106302427, LOC106302470, LOC106302576, LOC106302722, LOC106302786, LOC106302845, LOC106302908, LOC106302927,
LOC106303271, LOC106303428, LOC106303433, LOC106303608, LOC106303667, LOC106303693, LOC106303756, LOC106303810, LOC106303829, LOC106303836, LOC106303842, LOC106303847, LOC106303873, LOC106303915, LOC106303995, LOC106304108, LOC106304116, LOC106304226, LOC106304312, LOC106304371, LOC106304385, LOC106304512, LOC106304567, LOC106304579, LOC106304835,
LOC106304972, LOC106305007, LOC106305061, LOC106305127, LOC106305232, LOC106305283, LOC106305306, LOC106305329, LOC106305422, LOC106305466, LOC106305470, LOC106305515, LOC106305573, LOC106305583, LOC106305678, LOC106305698, LOC106305828, LOC106305910, LOC106306007, LOC106306057, LOC106306075, LOC106306131, LOC106306172, LOC106306176, LOC106306221,
LOC106306235, LOC106306241, LOC106306305, LOC106306354, LOC106306388, LOC106306402, LOC106306543, LOC106306650, LOC106307061, LOC106307114, LOC106307206, LOC106307373, LOC106307378, LOC106307590, LOC106307621, LOC106307881, LOC106307933, LOC106307938, LOC106307954, LOC106308028, LOC106308078, LOC106308092, LOC106308224, LOC106308233, LOC106308273,
LOC106308276, LOC106308284, LOC106308840, LOC106308841, LOC106308945, LOC106309029, LOC106309160, LOC106309333, LOC106309358, LOC106309472, LOC106309585, LOC106309622, LOC106309642, LOC106310066, LOC106310071, LOC106310119, LOC106310389, LOC106310722, LOC106311019, LOC106311286, LOC106311398, LOC106311523, LOC106311647, LOC106311735, LOC106312151,
LOC106312172, LOC106312202, LOC106312381, LOC106312425, LOC106312473, LOC106312479, LOC106312863, LOC106313103, LOC106313182, LOC106313190, LOC106313225, LOC106313280, LOC106313347, LOC106313501, LOC106313525, LOC106313648, LOC106313779, LOC106313792, LOC106314012, LOC106314234, LOC106314478, LOC106314642, LOC106315111, LOC106315133, LOC106315444,
LOC106315506, LOC106315507, LOC106315594, LOC106315656, LOC106315743, LOC106315845, LOC106316013, LOC106316270, LOC106316304, LOC106316396, LOC106316574, LOC106316603, LOC106316656, LOC106316941, LOC106317021, LOC106317191, LOC106317236, LOC106317402, LOC106317428, LOC106317653, LOC106317756, LOC106317764, LOC106317811, LOC106317863, LOC106318041,
LOC106318271, LOC106318382, LOC106318507, LOC106318561, LOC106318579, LOC106318705, LOC106318795, LOC106319210, LOC106319591, LOC106319606, LOC106319681, LOC106319699, LOC106319807, LOC106319850, LOC106319960, LOC106320043, LOC106320057, LOC106320089, LOC106320115, LOC106320156, LOC106320270, LOC106320287, LOC106320412, LOC106320536, LOC106320640,
LOC106320912, LOC106321019, LOC106321185, LOC106321207, LOC106321223, LOC106321586, LOC106321670, LOC106321685, LOC106321925, LOC106322337, LOC106322529, LOC106322576, LOC106322646, LOC106322656, LOC106322707, LOC106322866, LOC106322910, LOC106323201, LOC106323266, LOC106323506, LOC106323810, LOC106323824, LOC106324195, LOC106324274, LOC106324301,
LOC106324616, LOC106324736, LOC106324849, LOC106324883, LOC106324903, LOC106324946, LOC106325063, LOC106325169, LOC106325212, LOC106325252, LOC106325315, LOC106325423, LOC106325475, LOC106325572, LOC106325658, LOC106325735, LOC106325736, LOC106325780, LOC106326139, LOC106326169, LOC106326400, LOC106326443, LOC106326516, LOC106326843, LOC106326887,
LOC106326952, LOC106327003, LOC106327132, LOC106327227, LOC106327323, LOC106327429, LOC106327460, LOC106327493, LOC106327596, LOC106327599, LOC106327733, LOC106327810, LOC106327888, LOC106327909, LOC106327993, LOC106328117, LOC106328133, LOC106328207, LOC106328281, LOC106328329, LOC106328365, LOC106328380, LOC106328797, LOC106328885, LOC106328957,
LOC106328962, LOC106329053, LOC106329106, LOC106329143, LOC106329279, LOC106329337, LOC106329424, LOC106329500, LOC106329539, LOC106329652, LOC106329754, LOC106329820, LOC106330082, LOC106330167, LOC106330337, LOC106330475, LOC106330692, LOC106330695, LOC106330774, LOC106330907, LOC106331060, LOC106331302, LOC106331389, LOC106331455, LOC106331483,
LOC106331579, LOC106331706, LOC106331815, LOC106331838, LOC106331994, LOC106332018, LOC106332066, LOC106332067, LOC106332184, LOC106332327, LOC106332402, LOC106332478, LOC106332479, LOC106332615, LOC106332665, LOC106332818, LOC106332965, LOC106333104, LOC106333244, LOC106333292, LOC106333324, LOC106333437, LOC106333662, LOC106333864, LOC106334228,
LOC106334294, LOC106334421, LOC106334539, LOC106334546, LOC106334591, LOC106334599, LOC106334784, LOC106334969, LOC106335096, LOC106335200, LOC106335254, LOC106335455, LOC106335465, LOC106335662, LOC106335771, LOC106335848, LOC106336057, LOC106336074, LOC106336253, LOC106336466, LOC106336557, LOC106336706, LOC106336802, LOC106336828, LOC106336999,
LOC106337025, LOC106337236, LOC106337288, LOC106337502, LOC106337510, LOC106337584, LOC106337625, LOC106337637, LOC106337710, LOC106337735, LOC106337746, LOC106337747, LOC106337792, LOC106337979, LOC106338134, LOC106338161, LOC106338499, LOC106338567, LOC106338810, LOC106338882, LOC106339236, LOC106339274, LOC106339304, LOC106339318, LOC106339528,
LOC106339571, LOC106339576, LOC106339651, LOC106340191, LOC106340270, LOC106340296, LOC106340404, LOC106340457, LOC106340515, LOC106340657, LOC106340669, LOC106340771, LOC106340835, LOC106341055, LOC106341231, LOC106341290, LOC106341407, LOC106341467, LOC106341672, LOC106341693, LOC106341788, LOC106341926, LOC106342001, LOC106342067, LOC106342177,
LOC106342311, LOC106342312, LOC106342346, LOC106342539, LOC106342550, LOC106342553, LOC106342581, LOC106342582, LOC106342598, LOC106342615, LOC106342630, LOC106342660, LOC106342682, LOC106342828, LOC106342844, LOC106343007, LOC106343012, LOC106343199, LOC106343200, LOC106343232, LOC106343330, LOC106343387, LOC106343452, LOC106343509, LOC106343732,
LOC106343819, LOC106344090, LOC106344114, LOC106344124, LOC106344160, LOC106344220, LOC106344635, LOC106344646, LOC106344935, LOC106345041, TRNAD-GUC, TRNAE-CUC, TRNAM-CAU, TRNAP-UGG, TRNAQ-UUG, TRNAT-UGU, TRNAV-AAC
